AGORA2 Clostridium baratii ERR1022470: Urea cycle
Organism: Clostridium baratii ERR1022470
5 reactions and 4 genes.

1. N-acetylglutamate synthase, EC 2.3.1.1
   Acetyl-CoA + L-glutamate -> N-acetyl-L-glutamate(2-) + CoA + H+  (cytosol)
   Genes: ERR1022470.contigs.RAST.CDS.1541

2. Acetylornithine deacetylase, reversible, EC 3.5.1.14, 3.5.1.16
   N(2)-acetyl-L-ornithine + H2O <-> Acetate + Ornithine  (cytosol)
   Genes: ERR1022470.contigs.RAST.CDS.1227

3. ornithine carbamoyltransferase, EC 2.1.3.3
   Carbamoyl phosphate + Ornithine <-> L-citrulline + H+ + phosphate  (cytosol)
   Genes: ERR1022470.contigs.RAST.CDS.1544

4. N-acetyl-g-glutamyl-phosphate reductase, EC 1.2.1.38
   2-acetamido-5-oxopentanoate + NADP+ + phosphate <-> N-acetyl-L-gamma-glutamyl phosphate(3-) + H+ + NADPH  (cytosol)
   Genes: ERR1022470.contigs.RAST.CDS.1540

5. L-Glutamate 5-Semialdehyde Dehydratase (Spontaneous)
   L-Glutamate 5-semialdehyde -> 1-Pyrroline-5-carboxylate + H2O + H+  (cytosol)